# Non-homologous end-joining - Lupinus angustifolius (narrow-leaved blue lupine)
KEGG pathway lang03450
Organism: Lupinus angustifolius (narrow-leaved blue lupine) (Eukaryotes > Plants > Eudicots > Pea family)
Derived from the reference map by orthology, which does not show that the pathway is active here.
Class: Genetic Information Processing > Replication and repair

Nonhomologous end joining (NHEJ) eliminates DNA double-strand breaks (DSBs) by direct ligation. NHEJ involves binding of the KU heterodimer to double-stranded DNA ends, recruitment of DNA-PKcs (MRX complex in yeast), processing of ends, and recruitment of the DNA ligase IV (LIG4)-XRCC4 complex, which brings about ligation. A recent study shows that bacteria accomplish NHEJ using just two proteins (Ku and DNA ligase), whereas eukaryotes require many factors. NHEJ repairs DSBs at all stages of the cell cycle, bringing about the ligation of two DNA DSBs without the need for sequence homology, and so is error-prone.

Genes
  109346464: ATP-dependent DNA helicase 2 subunit KU70 [K10884]
  109350449: ATP-dependent DNA helicase 2 subunit KU80-like [K10885]
  109348112: ATP-dependent DNA helicase 2 subunit KU80-like [K10885]
  109330533: DNA polymerase lambda [K03512; EC 2.7.7.7, 4.2.99.-]
  109328274: DNA ligase 4 [K10777; EC 6.5.1.1]
  109335910: DNA repair protein XRCC4 [K10886]
  109326448: DNA repair protein RAD50 [K10866; EC 3.6.-.-]
  109348178: double-strand break repair protein MRE11 [K10865]
  109346245: flap endonuclease 1 [K04799; EC 3.1.-.-]
  109335760: flap endonuclease 1-like [K04799; EC 3.1.-.-]
